Organism: Rhodococcus wratislaviensis NBRC 100605. Proteins placed by automatic annotation (unreviewed entries).

Sub-pathway: AMP from ADP
Step 1 of 1: adenylate kinase (EC 2.7.4.3). Genes: adk (RW1_096_01980, X0Q453), adk (RW1_057_00510, X0QCP5)
  AMP + ATP = 2 ADP [RHEA:12973]

Sub-pathway: AMP from adenine
Step 1 of 1: adenine phosphoribosyltransferase (EC 2.4.2.7). Genes: apt (RW1_063_00160, X0QBE0)
  AMP + diphosphate = 5-phospho-alpha-D-ribose 1-diphosphate + adenine [RHEA:16609]

Pathway: AMP biosynthesis via salvage pathway (purine metabolism) in Rhodococcus wratislaviensis NBRC 100605.
